# Sulfur metabolism - Moritella sp. 36
KEGG pathway moq00920
Organism: Moritella sp. 36 (Prokaryotes > Bacteria > other Gammaproteobacteria > Moritella)
Genes are placed on KEGG's reference pathway by orthology. The organism may not use every step.
Only part of this genome's gene assignments is listed here.
Class: Metabolism > Energy metabolism

## Assimilatory sulfate reduction, sulfate => H2S (module M00176, complete in this genome)
1. Sulfate <=> Adenylyl sulfate. ATP + Sulfate <=> Diphosphate + Adenylyl sulfate (R00529, EC 2.7.7.4). Catalysed by sulfate adenylyltransferase subunit 1: cysN (HWV03_03230), cysN (HWV03_19050); sulfate adenylyltransferase subunit 2: cysD (HWV03_03220), cysD (HWV03_19055).
2. Adenylyl sulfate => 3'-Phosphoadenylyl sulfate. ATP + Adenylyl sulfate <=> ADP + 3'-Phosphoadenylyl sulfate (R00509, EC 2.7.1.25). Catalysed by adenylylsulfate kinase: cysC (HWV03_03225), cysC (HWV03_19040).
3. 3'-Phosphoadenylyl sulfate => Sulfite. Reaction R02021.
4. Sulfite <=> Hydrogen sulfide. Hydrogen sulfide + 3 NADP+ + 3 H2O <=> Sulfite + 3 NADPH + 3 H+ (R00858, EC 1.8.1.2). Catalysed by sulfite reductase (NADPH) hemoprotein beta-component: cysI (HWV03_19295).

## Cysteine biosynthesis, serine => cysteine (module M00021, complete in this genome)
1. L-Serine => O-Acetyl-L-serine. L-Serine + Acetyl-CoA <=> O-Acetyl-L-serine + CoA (R00586, EC 2.3.1.30). Catalysed by serine O-acetyltransferase: cysE (HWV03_21345).
2. O-Acetyl-L-serine + Hydrogen sulfide => L-Cysteine. O-Acetyl-L-serine + Hydrogen sulfide <=> L-Cysteine + Acetate (R00897, EC 2.5.1.47). Catalysed by cysteine synthase: cysK (HWV03_16095).

## Further reactions
  O-Succinyl-L-homoserine + Hydrogen sulfide => Succinate + L-Homocysteine. O-Succinyl-L-homoserine + Hydrogen sulfide <=> L-Homocysteine + Succinate (R01288, EC 2.5.1.48). Catalysed by cystathionine gamma-synthase: metB (HWV03_17355).
  Thiosulfate => Sulfite. Thiosulfate + Cyanide ion <=> Sulfite + Thiocyanate (R01931, EC 2.8.1.1). Catalysed by thiosulfate sulfurtransferase: glpE (HWV03_21460).
  L-Homoserine => O-Succinyl-L-homoserine. Succinyl-CoA + L-Homoserine <=> CoA + O-Succinyl-L-homoserine (R01777, EC 2.3.1.46). Catalysed by homoserine O-succinyltransferase/O-acetyltransferase: metA (HWV03_01405).

## Modules complete in this genome
  Cysteine biosynthesis, serine => cysteine (M00021)
  Assimilatory sulfate reduction, sulfate => H2S (M00176)
